# Riboflavin metabolism - Halanaeroarchaeum sp. HSR-CO
KEGG pathway hahs00740
Organism: Halanaeroarchaeum sp. HSR-CO (Prokaryotes > Archaea > Methanobacteriota > Halanaeroarchaeum)
The steps and any description are KEGG's general ones. This genome's genes are matched to them by orthology.
Class: Metabolism > Metabolism of cofactors and vitamins

Riboflavin biosynthesis, fungi, GTP => riboflavin/FMN/FAD (module M00911, partly present):
1) GTP => 2,5-Diamino-6-(5-phospho-D-ribosylamino)pyrimidin-4(3H)-one. Reaction R00425. No gene is listed for this step.
2) 2,5-Diamino-6-(5-phospho-D-ribosylamino)pyrimidin-4(3H)-one => 2,5-Diamino-6-(5-phospho-D-ribitylamino)pyrimidin-4(3H)-one. 2,5-Diamino-6-(5-phospho-D-ribosylamino)pyrimidin-4(3H)-one + NADH + H+ <=> 2,5-Diamino-6-(5-phospho-D-ribitylamino)pyrimidin-4(3H)-one + NAD+ (R09375, EC 1.1.1.302). Catalysed by 2,5-diamino-6-(ribosylamino)-4(3H)-pyrimidinone 5'-phosphate reductase: ribD (HSRCO_2023). Alternatively: 2,5-Diamino-6-(5-phospho-D-ribosylamino)pyrimidin-4(3H)-one + NADPH + H+ <=> 2,5-Diamino-6-(5-phospho-D-ribitylamino)pyrimidin-4(3H)-one + NADP+ (R09376, EC 1.1.1.302). Catalysed by 2,5-diamino-6-(ribosylamino)-4(3H)-pyrimidinone 5'-phosphate reductase: ribD.
3) 2,5-Diamino-6-(5-phospho-D-ribitylamino)pyrimidin-4(3H)-one => 5-Amino-6-(5'-phospho-D-ribitylamino)uracil. Reaction R09377. No gene is listed for this step.
4) 5-Amino-6-(5'-phospho-D-ribitylamino)uracil => 5-Amino-6-(1-D-ribitylamino)uracil. Reaction R07280. No gene is listed for this step.
5) New starting compound: D-Ribulose 5-phosphate => L-3,4-Dihydroxybutan-2-one 4-phosphate. D-Ribulose 5-phosphate <=> L-3,4-Dihydroxybutan-2-one 4-phosphate + Formate (R07281, EC 4.1.99.12). Catalysed by 3,4-dihydroxy 2-butanone 4-phosphate synthase: ribB (HSRCO_0354).
6) 5-Amino-6-(1-D-ribitylamino)uracil + L-3,4-Dihydroxybutan-2-one 4-phosphate => 6,7-Dimethyl-8-(D-ribityl)lumazine. 5-Amino-6-(1-D-ribitylamino)uracil + L-3,4-Dihydroxybutan-2-one 4-phosphate <=> 6,7-Dimethyl-8-(D-ribityl)lumazine + 2 H2O + Orthophosphate (R04457, EC 2.5.1.78). Catalysed by 6,7-dimethyl-8-ribityllumazine synthase: ribH (HSRCO_1312).
7) 6,7-Dimethyl-8-(D-ribityl)lumazine => Riboflavin. 2 6,7-Dimethyl-8-(D-ribityl)lumazine <=> Riboflavin + 5-Amino-6-(1-D-ribitylamino)uracil (R00066, EC 2.5.1.9). Catalysed by riboflavin synthase: ribC (HSRCO_0621).
8) Riboflavin => FMN. Reaction R00549. No gene is listed for this step.
9) FMN => FAD. ATP + FMN <=> Diphosphate + FAD (R00161, EC 2.7.7.2). Catalysed by FAD synthetase: tagD (HSRCO_1406).

Further reactions:
* GTP => 2-Amino-5-formylamino-6-(5-phospho-D-ribosylamino)pyrimidin-4(3H)-one. GTP + 3 H2O <=> 2-Amino-5-formylamino-6-(5-phospho-D-ribosylamino)pyrimidin-4(3H)-one + 2 Orthophosphate (R07306, EC 3.5.4.29). Catalysed by GTP cyclohydrolase IIa: gch31 (HSRCO_1787).
* Riboflavin => FMN. CTP + Riboflavin <=> CDP + FMN (R08574, EC 2.7.1.161). Catalysed by riboflavin kinase, archaea type: HSRCO_0353.
* Dimethylallyl phosphate + Reduced FMN => Prenylated FMNH2. Dimethylallyl phosphate + Reduced FMN <=> Prenylated FMNH2 + Orthophosphate (R11225, EC 2.5.1.129). Catalysed by flavin prenyltransferase: ubiX (HSRCO_1218).
* Dimethylallyl diphosphate => Dimethylallyl phosphate. Dimethylallyl diphosphate + H2O <=> Dimethylallyl phosphate + Orthophosphate (R12896, EC 3.6.1.-). Catalysed by ADP-ribose diphosphatase: HSRCO_0588, HSRCO_2599.

Compounds on the reference map, across all species:
FAD; GTP; FMN; D-Ribulose 5-phosphate; Dimethylallyl diphosphate; Riboflavin; Ribitol; Reduced riboflavin; 5-Amino-6-(5'-phosphoribosylamino)uracil; 2,5-Diamino-6-(5-phospho-D-ribosylamino)pyrimidin-4(3H)-one; FADH2; Prenol; Lumichrome; Reduced FMN; Dimethylbenzimidazole; 6,7-Dimethyl-8-(D-ribityl)lumazine; 5-Amino-6-(5'-phospho-D-ribitylamino)uracil; 5-Amino-6-(1-D-ribitylamino)uracil; 7-Hydroxy-6-methyl-8-ribityllumazine; L-3,4-Dihydroxybutan-2-one 4-phosphate; 2-Amino-5-formylamino-6-(5-phospho-D-ribosylamino)pyrimidin-4(3H)-one; 2,5-Diamino-6-(5-phospho-D-ribitylamino)pyrimidin-4(3H)-one; Dimethylallyl phosphate; Prenylated FMNH2

Related pathways:
* Pentose phosphate pathway; Pentose and glucuronate interconversions; Purine metabolism; Porphyrin metabolism; Terpenoid backbone biosynthesis
